A KEGG organism pathway
Organism: Vibrio neocaledonicus (Prokaryotes > Bacteria > other Gammaproteobacteria > Vibrio)
The steps and any description are KEGG's general ones. This genome's genes are matched to them by orthology.
Only part of this genome's gene assignments is listed here.

## Reactions
Phenylpyruvate <=> L-Phenylalanine. L-Phenylalanine + 2-Oxoglutarate <=> Phenylpyruvate + L-Glutamate (R00694, EC 2.6.1.1, 2.6.1.57, 2.6.1.9). Catalysed by aspartate aminotransferase: D3H41_18130; histidinol-phosphate aminotransferase: D3H41_05725; aromatic-amino-acid transaminase: D3H41_10410.
D-Phenylalanine => Phenylpyruvate. D-Phenylalanine + H2O + Quinone <=> Phenylpyruvate + Ammonia + Hydroquinone (R01374, EC 1.4.5.1). Catalysed by D-amino-acid dehydrogenase: D3H41_03170.
Phenylpyruvate => 2-Hydroxyphenylacetate. Phenylpyruvate + Oxygen <=> 2-Hydroxyphenylacetate + CO2 (R01372, EC 1.13.11.27). Catalysed by 4-hydroxyphenylpyruvate dioxygenase: hppD (D3H41_06670).
L-Phenylalanine => N-Acetyl-L-phenylalanine. Acetyl-CoA + L-Phenylalanine <=> CoA + N-Acetyl-L-phenylalanine (R00693, EC 2.3.1.53). Catalysed by L-phenylalanine/L-methionine N-acetyltransferase: D3H41_23865.
L-Phenylalanine => 2-Phenylacetamide. L-Phenylalanine + Oxygen <=> 2-Phenylacetamide + CO2 (R00698, EC 1.11.1.21). Catalysed by catalase-peroxidase: katG (D3H41_18955).
L-Phenylalanine => L-Tyrosine. Tetrahydrobiopterin + L-Phenylalanine + Oxygen <=> Dihydrobiopterin + L-Tyrosine + H2O (R01795, EC 1.14.16.1). Catalysed by phenylalanine-4-hydroxylase: D3H41_25145.

The pathway described above: Phenylalanine metabolism - Vibrio neocaledonicus
KEGG pathway vnl00360
Class: Metabolism > Amino acid metabolism
